Folate biosynthesis in Photobacterium phosphoreum
Subsystem of Photobacterium_phosphoreum_S19_bc15_testmultiplegenomes (TheMEMOLab/SalmonMicrobialGenomeAtlas_SMGA), a genome-scale metabolic model of Photobacterium phosphoreum. It holds 14 reactions and 13 genes.
The model file names no subsystems; reactions are grouped by the subsystem or pathway that their identifiers have in BiGG, VMH, KEGG or MetaCyc, so a group may be only a fragment of its pathway.

1. GTP 8 9 hydrolase, EC 3.5.4.16
   H2O + GTP => Formamidopyrimidine nucleoside triphosphate  (cytosol)
   Genes: Photobacterium_phosphoreum_S19_bc15__testmultiplegenomes.RAST.CDS.2025

2. formamidopyrimidine nucleoside triphosphate amidohydrolase, EC 3.5.4.16
   H2O + Formamidopyrimidine nucleoside triphosphate <=> H+ + Formate + 2,5-Diaminopyrimidine nucleoside triphosphate  (cytosol)
   Genes: Photobacterium_phosphoreum_S19_bc15__testmultiplegenomes.RAST.CDS.2025

3. 2 5 Diaminopyrimidine nucleoside triphosphate mutase, EC 3.5.4.16
   2,5-Diaminopyrimidine nucleoside triphosphate <=> 2,5-Diamino-6-(5-triphosphoryl-3,4-trihydroxy-2-oxopentyl)- amino-4-oxopyrimidine  (cytosol)
   Genes: Photobacterium_phosphoreum_S19_bc15__testmultiplegenomes.RAST.CDS.2025

4. 2 Amino 4 hydroxy 6 erythro 1 2 3 trihydroxypropyl dihydropteridine triphosphate hydrolase, EC 3.5.4.16
   2,5-Diamino-6-(5-triphosphoryl-3,4-trihydroxy-2-oxopentyl)- amino-4-oxopyrimidine => H2O + 2-Amino-4-hydroxy-6-(erythro-1,2,3-trihydroxypropyl)dihydropteridine triphosphate  (cytosol)
   Genes: Photobacterium_phosphoreum_S19_bc15__testmultiplegenomes.RAST.CDS.2497 or Photobacterium_phosphoreum_S19_bc15__testmultiplegenomes.RAST.CDS.2025

5. 2 Amino 4 hydroxy 6 erythro 1 2 3 trihydroxypropyl dihydropteridine triphosphate phosphohydrolase alkaline optimum, EC 3.1.3.1
   3 H2O + 2-Amino-4-hydroxy-6-(erythro-1,2,3-trihydroxypropyl)dihydropteridine triphosphate => 3 H+ + 3 Phosphate + Dihydroneopterin  (cytosol)
   Genes: Photobacterium_phosphoreum_S19_bc15__testmultiplegenomes.RAST.CDS.2202

6. 2 amino 4 hydroxy 6 D erythro 1 2 3 trihydroxypropyl 7 8 dihydropteridine glycolaldehyde lyase, EC 4.1.2.25
   Dihydroneopterin <=> 6-hydroxymethyl dihydropterin + Glycolaldehyde  (cytosol)
   Genes: Photobacterium_phosphoreum_S19_bc15__testmultiplegenomes.RAST.CDS.9

7. 2 amino 4 hydroxy 6 hydroxymethyl 7 8 dihydropteridine 4 aminobenzoate 2 amino 4 hydroxydihydropteridine 6 methenyltransferase, EC 2.5.1.15
   4-Aminobenzoate + 6-hydroxymethyl dihydropterin <=> H2O + Dihydropteroate  (cytosol)
   Genes: Photobacterium_phosphoreum_S19_bc15__testmultiplegenomes.RAST.CDS.2907 or (Photobacterium_phosphoreum_S19_bc15__testmultiplegenomes.RAST.CDS.752 or Photobacterium_phosphoreum_S19_bc15__testmultiplegenomes.RAST.CDS.8)

8. 7 8 dihydropteroate L glutamate ligase ADP forming, EC 6.3.2.12, 6.3.2.17
   ATP + L-Glutamate + Dihydropteroate => H+ + ADP + Phosphate + 7,8-Dihydrofolate  (cytosol)
   Genes: Photobacterium_phosphoreum_S19_bc15__testmultiplegenomes.RAST.CDS.1156 and Photobacterium_phosphoreum_S19_bc15__testmultiplegenomes.RAST.CDS.1156

9. ATP 2 amino 4 hydroxy 6 hydroxymethyl 7 8 dihydropteridine 6 pyrophosphotransferase, EC 2.7.6.3
   ATP + 6-hydroxymethyl dihydropterin => H+ + AMP + 6-hydroxymethyl-dihydropterin pyrophosphate  (cytosol)
   Genes: Photobacterium_phosphoreum_S19_bc15__testmultiplegenomes.RAST.CDS.752 or Photobacterium_phosphoreum_S19_bc15__testmultiplegenomes.RAST.CDS.8

10. 2 amino 4 hydroxy 6 hydroxymethyl 7 8 dihydropteridine diphosphate 4 aminobenzoate 2 amino 4 hydroxydihydropteridine 6 methenyltransferase, EC 2.5.1.15
   4-Aminobenzoate + 6-hydroxymethyl-dihydropterin pyrophosphate => H+ + Diphosphate + Dihydropteroate  (cytosol)
   Genes: Photobacterium_phosphoreum_S19_bc15__testmultiplegenomes.RAST.CDS.2907 or (Photobacterium_phosphoreum_S19_bc15__testmultiplegenomes.RAST.CDS.8 or Photobacterium_phosphoreum_S19_bc15__testmultiplegenomes.RAST.CDS.752)

11. chorismate L glutamine aminotransferase, EC 2.6.1.85
   L-Glutamine + Chorismate <=> L-Glutamate + 4-amino-4-deoxychorismate  (cytosol)
   Genes: Photobacterium_phosphoreum_S19_bc15__testmultiplegenomes.RAST.CDS.574 or Photobacterium_phosphoreum_S19_bc15__testmultiplegenomes.RAST.CDS.2310

12. 4 amino 4 deoxychorismate pyruvate lyase, EC 4.1.3.38
   4-amino-4-deoxychorismate => H+ + Pyruvate + 4-Aminobenzoate  (cytosol)
   Genes: Photobacterium_phosphoreum_S19_bc15__testmultiplegenomes.RAST.CDS.1338

13. 5 6 7 8 tetrahydrobiopterin NAD plus oxidoreductase, EC 1.5.1.34, 1.6.99.7
   H+ + NADH + 6,7-Dihydrobiopterin <=> NAD+ + Tetrahydrobiopterin  (cytosol)
   Genes: Photobacterium_phosphoreum_S19_bc15__testmultiplegenomes.RAST.CDS.3061 or Photobacterium_phosphoreum_S19_bc15__testmultiplegenomes.RAST.CDS.4042

14. 5 6 7 8 tetrahydrobiopterin NADP plus oxidoreductase, EC 1.5.1.34
   H+ + NADPH + 6,7-Dihydrobiopterin <=> NADP+ + Tetrahydrobiopterin  (cytosol)
   Genes: Photobacterium_phosphoreum_S19_bc15__testmultiplegenomes.RAST.CDS.4042 or Photobacterium_phosphoreum_S19_bc15__testmultiplegenomes.RAST.CDS.3061

Genes: Photobacterium_phosphoreum_S19_bc15__testmultiplegenomes.RAST.CDS.2025, Photobacterium_phosphoreum_S19_bc15__testmultiplegenomes.RAST.CDS.574, Photobacterium_phosphoreum_S19_bc15__testmultiplegenomes.RAST.CDS.2310, Photobacterium_phosphoreum_S19_bc15__testmultiplegenomes.RAST.CDS.3061, Photobacterium_phosphoreum_S19_bc15__testmultiplegenomes.RAST.CDS.4042, Photobacterium_phosphoreum_S19_bc15__testmultiplegenomes.RAST.CDS.1156, Photobacterium_phosphoreum_S19_bc15__testmultiplegenomes.RAST.CDS.2907, Photobacterium_phosphoreum_S19_bc15__testmultiplegenomes.RAST.CDS.752, Photobacterium_phosphoreum_S19_bc15__testmultiplegenomes.RAST.CDS.8, Photobacterium_phosphoreum_S19_bc15__testmultiplegenomes.RAST.CDS.9, Photobacterium_phosphoreum_S19_bc15__testmultiplegenomes.RAST.CDS.2202, Photobacterium_phosphoreum_S19_bc15__testmultiplegenomes.RAST.CDS.2497, Photobacterium_phosphoreum_S19_bc15__testmultiplegenomes.RAST.CDS.1338